GlycosylTransferase family GT108

CAZy family.
Activities in Family: GDP-α-D-Manp: β-1,2-D-mannosyltransferase (EC 2.4.1.374);
Mechanism: inverting
Note: Created after (Sernee et al., Cell Host & Microbe, 2019), in press [PMID=31513773]. The dual activity mannosyltransferases/phosphorylases of six Leishmania proteins allows the management of mannogen (storage polysacharride). Family evolutionary related the bacterial GH130 phosphorylases.

Characterized enzymes:
MTP1 (LMXM_10_1230), EC 2.4.1.374 - Leishmania mexicana MHOM/GT/2001/U1103; GenBank CBZ24446.1; UniProt E9AND7; PDB 6Q4W
MTP2 (LMXM_10_1240), EC 2.4.1.374 - Leishmania mexicana MHOM/GT/2001/U1103; GenBank XP_003872965.1; UniProt E9AND8; PDB 6Q4X, 6Q4Y, 6Q4Z
MTP3 (LMXM_10_1250), EC 2.4.1.374 - Leishmania mexicana MHOM/GT/2001/U1103; GenBank XP_003872966.1; UniProt E9AND9
MTP6 (LMXM_10_1280), EC 2.4.1.374 - Leishmania mexicana MHOM/GT/2001/U1103; GenBank CBZ24451.1; UniProt E9ANE2
MTP4 (LMXM_10_1260), EC 2.4.1.374 - Leishmania mexicana MHOM/GT/2001/U1103; GenBank CBZ24449.1; UniProt E9ANE0; PDB 6Q50
MTP7 (LMXM_10_1290), EC 2.4.1.374 - Leishmania mexicana MHOM/GT/2001/U1103; GenBank CBZ24452.1; UniProt E9ANE3